Organism: Rhodovulum bhavnagarense. Proteins placed by automatic annotation (unreviewed entries).

Member: glucosamine-1-phosphate N-acetyltransferase (EC 2.3.1.157); UDP-N-acetylglucosamine diphosphorylase (EC 2.7.7.23). Genes: glmU (EV663_11940, A0A4R2R6I5)
  alpha-D-glucosamine 1-phosphate + acetyl-CoA = N-acetyl-alpha-D-glucosamine 1-phosphate + CoA + H(+) [RHEA:13725]
  N-acetyl-alpha-D-glucosamine 1-phosphate + UTP + H(+) = UDP-N-acetyl-alpha-D-glucosamine + diphosphate [RHEA:13509]
Member: UDP-3-O-(3-hydroxymyristoyl)glucosamine N-acyltransferase (EC 2.3.1.191). Genes: lpxD (EV663_101608, A0A4R2RHW6)
  a UDP-3-O-[(3R)-3-hydroxyacyl]-alpha-D-glucosamine + a (3R)-hydroxyacyl-[ACP] = a UDP-2-N,3-O-bis[(3R)-3-hydroxyacyl]-alpha-D-glucosamine + holo-[ACP] + H(+) [RHEA:53836]

Pathway: LPS lipid A biosynthesis (bacterial outer membrane biogenesis) in Rhodovulum bhavnagarense.
